Organism: Mus musculus (translated from human by orthology)
Evidence: text mining, prediction, high-throughput screens or automatic expansion of pathway diagrams; not curated as such by hand

Text-mined or predicted regulation:
1. Transcription factors without a cited paper, each regulates transcription of [this gene product]: Ctcf, Fos [ENCODE-proximal, PAZAR, DoRothEA confidence D]; Egr1, Foxp1, Mitf, Stat1, Znf263 [PAZAR, DoRothEA confidence D]; Ep300, Nfya, Nfyb [ENCODE-proximal]; Six5, Sox9, Sp2, Sp4, Srebf1, Thap11 [ReMap, DoRothEA confidence D]

Target: Dnaaf3
Identifier: Q3UYV8
Protein name: Dynein axonemal assembly factor 3